One subsystem of 131111.13 (emmamglass/Bacterial_Pathogens_GENRE_Database), a genome-scale metabolic model of Schaalia turicensis: 8 reactions and 13 genes.
The model file names no subsystems; reactions are grouped by the subsystem or pathway that their identifiers have in BiGG, VMH, KEGG or MetaCyc, so a group may be only a fragment of its pathway.
Identifiers like ngl:RG1141_PA11540 are KEGG genes, often of other species, which seem to stand in for this genome's matching genes.

- Hippurate + H2O <=> Glycine + Benzoate in the cytosol. N-Benzoylglycine amidohydrolase (EC 3.5.1.32), encoded by ngl:RG1141_PA11540.
- Caffeoyl-CoA + S-Adenosyl-L-methionine <=> Feruloyl-CoA + S-Adenosyl-homocysteine + H+ in the cytosol. Caffeoyl-CoA O-methyltransferase (EC 2.1.1.104), encoded by mhd:Marky_1547.
- D-Phenylalanine + H2O + A <=> Phenylpyruvate + NH3 + AH2 in the cytosol. D-phenylalanine:(acceptor) oxidoreductase (deaminating) (EC 1.4.99.1), encoded by rhy:RD110_00705.
- L-Glutamate + Phenylpyruvate <=> 2-Oxoglutarate + L-Phenylalanine in the cytosol. Phenylalanine Transaminase (EC 2.6.1.1, 2.6.1.5, 2.6.1.57), encoded by cfl:Cfla_1613 or soo:FBF35_02155.
- (3S)-3-Hydroxyadipyl-CoA <=> 5-Carboxy-2-pentenoyl-CoA + H2O in the cytosol. 2,3-Dehydroadipyl-Coa Hydratase (EC 4.2.1.17), encoded by dex:HWD60_13890.
- 2-Phenylacetamide + H2O + H+ <=> NH3 + PACT in the cytosol. 2-phenylacetamide amidohydrolase (EC 3.5.1.4), encoded by vei:Veis_0353 or lagg:B0E33_10030.
- PACT + ATP + CoA => Phenylacetyl-CoA + PPi + AMP + 2 H+ in the cytosol. Phenylacetate-Coa Ligase (EC 6.2.1.30), encoded by dov:DSCO28_35770 or dalk:DSCA_28400 or dba:Dbac_1405.
- NADPH + O2 + H+ + Phenylacetyl-CoA => 2-(1,2-Epoxy-1,2-dihydrophenyl)acetyl-CoA + H2O + NADP in the cytosol. Phenylacetyl-Coa:Oxygen Oxidoreductase (1,2-Epoxidizing) (EC 1.14.13.149), encoded by bfd:NCTC4823_02119 or sth:STH2483.

Genes: ngl:RG1141_PA11540, dov:DSCO28_35770, dalk:DSCA_28400, dba:Dbac_1405, bfd:NCTC4823_02119, sth:STH2483, mhd:Marky_1547, rhy:RD110_00705, dex:HWD60_13890, vei:Veis_0353, lagg:B0E33_10030, cfl:Cfla_1613, soo:FBF35_02155

Subsystem: Phenylalanine metabolism